# DCAR_015921 targets (part 3 of 3)

Organism: Daucus carota
Source: PlantRegMap
Method: promoter scan with the factor's binding motif, no further support

Genes with the motif in their promoter, continued:
DCAR_021291, DCAR_021292, DCAR_021296, DCAR_021302, DCAR_021303, DCAR_021304, DCAR_021308, DCAR_021309, DCAR_021310, DCAR_021312, DCAR_021314, DCAR_021315, DCAR_021322, DCAR_021326, DCAR_021327, DCAR_021328, DCAR_021332, DCAR_021336, DCAR_021346, DCAR_021354, DCAR_021358, DCAR_021360, DCAR_021365, DCAR_021366, DCAR_021370,
DCAR_021374, DCAR_021375, DCAR_021378, DCAR_021381, DCAR_021387, DCAR_021389, DCAR_021393, DCAR_021405, DCAR_021408, DCAR_021410, DCAR_021412, DCAR_021415, DCAR_021420, DCAR_021423, DCAR_021424, DCAR_021437, DCAR_021438, DCAR_021441, DCAR_021448, DCAR_021459, DCAR_021465, DCAR_021467, DCAR_021470, DCAR_021474, DCAR_021475,
DCAR_021486, DCAR_021493, DCAR_021495, DCAR_021518, DCAR_021521, DCAR_021524, DCAR_021526, DCAR_021527, DCAR_021528, DCAR_021530, DCAR_021533, DCAR_021536, DCAR_021544, DCAR_021561, DCAR_021571, DCAR_021572, DCAR_021574, DCAR_021576, DCAR_021578, DCAR_021580, DCAR_021581, DCAR_021587, DCAR_021589, DCAR_021592, DCAR_021594,
DCAR_021599, DCAR_021602, DCAR_021603, DCAR_021604, DCAR_021609, DCAR_021617, DCAR_021619, DCAR_021621, DCAR_021624, DCAR_021627, DCAR_021640, DCAR_021642, DCAR_021658, DCAR_021663, DCAR_021676, DCAR_021680, DCAR_021686, DCAR_021688, DCAR_021692, DCAR_021697, DCAR_021708, DCAR_021709, DCAR_021719, DCAR_021721, DCAR_021725,
DCAR_021731, DCAR_021732, DCAR_021734, DCAR_021736, DCAR_021740, DCAR_021744, DCAR_021747, DCAR_021761, DCAR_021764, DCAR_021765, DCAR_021768, DCAR_021771, DCAR_021774, DCAR_021775, DCAR_021777, DCAR_021783, DCAR_021788, DCAR_021789, DCAR_021791, DCAR_021800, DCAR_021810, DCAR_021811, DCAR_021814, DCAR_021818, DCAR_021824,
DCAR_021825, DCAR_021834, DCAR_021835, DCAR_021838, DCAR_021841, DCAR_021843, DCAR_021845, DCAR_021851, DCAR_021853, DCAR_021861, DCAR_021862, DCAR_021872, DCAR_021876, DCAR_021878, DCAR_021884, DCAR_021886, DCAR_021888, DCAR_021893, DCAR_021906, DCAR_021910, DCAR_021911, DCAR_021915, DCAR_021925, DCAR_021928, DCAR_021932,
DCAR_021933, DCAR_021936, DCAR_021940, DCAR_021941, DCAR_021945, DCAR_021957, DCAR_021963, DCAR_021964, DCAR_021965, DCAR_021970, DCAR_021974, DCAR_021976, DCAR_021980, DCAR_021984, DCAR_021989, DCAR_021990, DCAR_021993, DCAR_022001, DCAR_022005, DCAR_022007, DCAR_022014, DCAR_022016, DCAR_022017, DCAR_022028, DCAR_022038,
DCAR_022039, DCAR_022064, DCAR_022065, DCAR_022067, DCAR_022068, DCAR_022072, DCAR_022074, DCAR_022075, DCAR_022077, DCAR_022081, DCAR_022082, DCAR_022086, DCAR_022099, DCAR_022103, DCAR_022106, DCAR_022107, DCAR_022112, DCAR_022119, DCAR_022123, DCAR_022127, DCAR_022130, DCAR_022135, DCAR_022140, DCAR_022143, DCAR_022145,
DCAR_022148, DCAR_022157, DCAR_022168, DCAR_022171, DCAR_022172, DCAR_022175, DCAR_022178, DCAR_022191, DCAR_022229, DCAR_022231, DCAR_022232, DCAR_022235, DCAR_022244, DCAR_022249, DCAR_022251, DCAR_022256, DCAR_022257, DCAR_022260, DCAR_022261, DCAR_022262, DCAR_022273, DCAR_022279, DCAR_022281, DCAR_022324, DCAR_022336,
DCAR_022342, DCAR_022345, DCAR_022354, DCAR_022361, DCAR_022363, DCAR_022365, DCAR_022381, DCAR_022385, DCAR_022386, DCAR_022389, DCAR_022404, DCAR_022408, DCAR_022418, DCAR_022420, DCAR_022421, DCAR_022434, DCAR_022437, DCAR_022438, DCAR_022440, DCAR_022448, DCAR_022451, DCAR_022454, DCAR_022456, DCAR_022469, DCAR_022475,
DCAR_022479, DCAR_022488, DCAR_022496, DCAR_022513, DCAR_022514, DCAR_022523, DCAR_022541, DCAR_022542, DCAR_022552, DCAR_022555, DCAR_022557, DCAR_022560, DCAR_022563, DCAR_022565, DCAR_022567, DCAR_022589, DCAR_022592, DCAR_022593, DCAR_022597, DCAR_022598, DCAR_022600, DCAR_022614, DCAR_022624, DCAR_022627, DCAR_022629,
DCAR_022636, DCAR_022655, DCAR_022667, DCAR_022669, DCAR_022675, DCAR_022681, DCAR_022687, DCAR_022688, DCAR_022689, DCAR_022698, DCAR_022700, DCAR_022709, DCAR_022712, DCAR_022720, DCAR_022736, DCAR_022746, DCAR_022748, DCAR_022751, DCAR_022752, DCAR_022756, DCAR_022779, DCAR_022782, DCAR_022803, DCAR_022810, DCAR_022812,
DCAR_022813, DCAR_022816, DCAR_022829, DCAR_022830, DCAR_022833, DCAR_022841, DCAR_022848, DCAR_022850, DCAR_022852, DCAR_022855, DCAR_022860, DCAR_022866, DCAR_022871, DCAR_022874, DCAR_022886, DCAR_022887, DCAR_022902, DCAR_022904, DCAR_022905, DCAR_022906, DCAR_022909, DCAR_022910, DCAR_022912, DCAR_022914, DCAR_022915,
DCAR_022923, DCAR_022924, DCAR_022929, DCAR_022934, DCAR_022935, DCAR_022942, DCAR_022948, DCAR_022949, DCAR_022950, DCAR_022955, DCAR_022956, DCAR_022958, DCAR_022959, DCAR_022963, DCAR_022971, DCAR_022975, DCAR_022980, DCAR_022983, DCAR_022991, DCAR_022996, DCAR_023003, DCAR_023007, DCAR_023010, DCAR_023020, DCAR_023027,
DCAR_023032, DCAR_023037, DCAR_023040, DCAR_023041, DCAR_023047, DCAR_023051, DCAR_023059, DCAR_023078, DCAR_023082, DCAR_023083, DCAR_023086, DCAR_023087, DCAR_023088, DCAR_023093, DCAR_023096, DCAR_023112, DCAR_023113, DCAR_023116, DCAR_023121, DCAR_023124, DCAR_023125, DCAR_023129, DCAR_023133, DCAR_023144, DCAR_023145,
DCAR_023149, DCAR_023151, DCAR_023153, DCAR_023159, DCAR_023162, DCAR_023169, DCAR_023179, DCAR_023183, DCAR_023191, DCAR_023194, DCAR_023205, DCAR_023212, DCAR_023216, DCAR_023219, DCAR_023223, DCAR_023226, DCAR_023231, DCAR_023234, DCAR_023235, DCAR_023236, DCAR_023239, DCAR_023244, DCAR_023250, DCAR_023251, DCAR_023261,
DCAR_023267, DCAR_023269, DCAR_023275, DCAR_023278, DCAR_023279, DCAR_023282, DCAR_023284, DCAR_023287, DCAR_023290, DCAR_023293, DCAR_023299, DCAR_023300, DCAR_023305, DCAR_023328, DCAR_023329, DCAR_023332, DCAR_023333, DCAR_023336, DCAR_023353, DCAR_023359, DCAR_023362, DCAR_023366, DCAR_023368, DCAR_023369, DCAR_023379,
DCAR_023400, DCAR_023415, DCAR_023420, DCAR_023423, DCAR_023427, DCAR_023431, DCAR_023432, DCAR_023437, DCAR_023440, DCAR_023455, DCAR_023456, DCAR_023462, DCAR_023471, DCAR_023481, DCAR_023483, DCAR_023484, DCAR_023494, DCAR_023500, DCAR_023507, DCAR_023509, DCAR_023516, DCAR_023521, DCAR_023522, DCAR_023534, DCAR_023536,
DCAR_023537, DCAR_023540, DCAR_023541, DCAR_023544, DCAR_023545, DCAR_023547, DCAR_023548, DCAR_023551, DCAR_023558, DCAR_023574, DCAR_023575, DCAR_023580, DCAR_023585, DCAR_023589, DCAR_023591, DCAR_023592, DCAR_023593, DCAR_023602, DCAR_023612, DCAR_023614, DCAR_023615, DCAR_023618, DCAR_023619, DCAR_023622, DCAR_023643,
DCAR_023647, DCAR_023653, DCAR_023656, DCAR_023657, DCAR_023658, DCAR_023677, DCAR_023679, DCAR_023683, DCAR_023686, DCAR_023687, DCAR_023688, DCAR_023697, DCAR_023698, DCAR_023708, DCAR_023726, DCAR_023731, DCAR_023735, DCAR_023737, DCAR_023745, DCAR_023750, DCAR_023754, DCAR_023756, DCAR_023758, DCAR_023764, DCAR_023770,
DCAR_023777, DCAR_023780, DCAR_023781, DCAR_023782, DCAR_023786, DCAR_023792, DCAR_023793, DCAR_023800, DCAR_023804, DCAR_023806, DCAR_023809, DCAR_023812, DCAR_023820, DCAR_023823, DCAR_023826, DCAR_023833, DCAR_023839, DCAR_023842, DCAR_023847, DCAR_023848, DCAR_023849, DCAR_023852, DCAR_023855, DCAR_023856, DCAR_023866,
DCAR_023867, DCAR_023875, DCAR_023876, DCAR_023883, DCAR_023884, DCAR_023890, DCAR_023893, DCAR_023897, DCAR_023899, DCAR_023900, DCAR_023901, DCAR_023902, DCAR_023912, DCAR_023921, DCAR_023930, DCAR_023943, DCAR_023957, DCAR_023959, DCAR_023960, DCAR_023961, DCAR_023962, DCAR_023963, DCAR_023967, DCAR_023973, DCAR_023974,
DCAR_023977, DCAR_023979, DCAR_023989, DCAR_023995, DCAR_023999, DCAR_024013, DCAR_024017, DCAR_024020, DCAR_024026, DCAR_024028, DCAR_024035, DCAR_024041, DCAR_024042, DCAR_024043, DCAR_024046, DCAR_024049, DCAR_024056, DCAR_024062, DCAR_024069, DCAR_024072, DCAR_024074, DCAR_024075, DCAR_024078, DCAR_024081, DCAR_024084,
DCAR_024090, DCAR_024092, DCAR_024096, DCAR_024097, DCAR_024098, DCAR_024099, DCAR_024100, DCAR_024101, DCAR_024104, DCAR_024110, DCAR_024118, DCAR_024120, DCAR_024136, DCAR_024141, DCAR_024142, DCAR_024144, DCAR_024153, DCAR_024162, DCAR_024163, DCAR_024182, DCAR_024193, DCAR_024200, DCAR_024232, DCAR_024244, DCAR_024248,
DCAR_024257, DCAR_024258, DCAR_024262, DCAR_024264, DCAR_024266, DCAR_024277, DCAR_024280, DCAR_024283, DCAR_024291, DCAR_024312, DCAR_024313, DCAR_024316, DCAR_024317, DCAR_024337, DCAR_024338, DCAR_024340, DCAR_024342, DCAR_024358, DCAR_024367, DCAR_024368, DCAR_024370, DCAR_024386, DCAR_024388, DCAR_024390, DCAR_024401,
DCAR_024412, DCAR_024413, DCAR_024416, DCAR_024417, DCAR_024418, DCAR_024421, DCAR_024423, DCAR_024427, DCAR_024440, DCAR_024445, DCAR_024447, DCAR_024461, DCAR_024464, DCAR_024467, DCAR_024472, DCAR_024475, DCAR_024478, DCAR_024479, DCAR_024480, DCAR_024485, DCAR_024487, DCAR_024489, DCAR_024498, DCAR_024504, DCAR_024507,
DCAR_024514, DCAR_024517, DCAR_024519, DCAR_024531, DCAR_024533, DCAR_024534, DCAR_024540, DCAR_024548, DCAR_024556, DCAR_024557, DCAR_024559, DCAR_024565, DCAR_024567, DCAR_024572, DCAR_024574, DCAR_024575, DCAR_024581, DCAR_024582, DCAR_024583, DCAR_024588, DCAR_024591, DCAR_024593, DCAR_024594, DCAR_024613, DCAR_024615,
DCAR_024617, DCAR_024619, DCAR_024621, DCAR_024624, DCAR_024627, DCAR_024629, DCAR_024633, DCAR_024636, DCAR_024639, DCAR_024640, DCAR_024641, DCAR_024647, DCAR_024648, DCAR_024651, DCAR_024655, DCAR_024656, DCAR_024659, DCAR_024660, DCAR_024665, DCAR_024679, DCAR_024681, DCAR_024682, DCAR_024688, DCAR_024695, DCAR_024699,
DCAR_024709, DCAR_024710, DCAR_024712, DCAR_024713, DCAR_024719, DCAR_024722, DCAR_024724, DCAR_024725, DCAR_024729, DCAR_024733, DCAR_024739, DCAR_024740, DCAR_024746, DCAR_024749, DCAR_024760, DCAR_024761, DCAR_024765, DCAR_024767, DCAR_024768, DCAR_024771, DCAR_024773, DCAR_024774, DCAR_024778, DCAR_024779, DCAR_024782,
DCAR_024788, DCAR_024790, DCAR_024796, DCAR_024804, DCAR_024805, DCAR_024811, DCAR_024814, DCAR_024822, DCAR_024823, DCAR_024825, DCAR_024828, DCAR_024832, DCAR_024834, DCAR_024835, DCAR_024842, DCAR_024850, DCAR_024857, DCAR_024862, DCAR_024866, DCAR_024868, DCAR_024881, DCAR_024886, DCAR_024888, DCAR_024890, DCAR_024893,
DCAR_024904, DCAR_024924, DCAR_024948, DCAR_024954, DCAR_024956, DCAR_024958, DCAR_024962, DCAR_024964, DCAR_024970, DCAR_024984, DCAR_024986, DCAR_024990, DCAR_024996, DCAR_025003, DCAR_025008, DCAR_025010, DCAR_025011, DCAR_025017, DCAR_025021, DCAR_025028, DCAR_025032, DCAR_025034, DCAR_025035, DCAR_025074, DCAR_025075,
DCAR_025090, DCAR_025091, DCAR_025092, DCAR_025100, DCAR_025115, DCAR_025118, DCAR_025119, DCAR_025122, DCAR_025124, DCAR_025126, DCAR_025131, DCAR_025144, DCAR_025145, DCAR_025147, DCAR_025148, DCAR_025162, DCAR_025165, DCAR_025170, DCAR_025172, DCAR_025177, DCAR_025179, DCAR_025180, DCAR_025185, DCAR_025188, DCAR_025194,
DCAR_025214, DCAR_025216, DCAR_025226, DCAR_025235, DCAR_025247, DCAR_025251, DCAR_025254, DCAR_025255, DCAR_025257, DCAR_025262, DCAR_025271, DCAR_025274, DCAR_025284, DCAR_025286, DCAR_025292, DCAR_025313, DCAR_025321, DCAR_025323, DCAR_025325, DCAR_025326, DCAR_025327, DCAR_025330, DCAR_025331, DCAR_025334, DCAR_025346,
DCAR_025355, DCAR_025357, DCAR_025358, DCAR_025365, DCAR_025366, DCAR_025367, DCAR_025369, DCAR_025370, DCAR_025371, DCAR_025374, DCAR_025375, DCAR_025376, DCAR_025380, DCAR_025383, DCAR_025392, DCAR_025393, DCAR_025400, DCAR_025402, DCAR_025407, DCAR_025411, DCAR_025414, DCAR_025415, DCAR_025430, DCAR_025431, DCAR_025434,
DCAR_025439, DCAR_025442, DCAR_025449, DCAR_025450, DCAR_025453, DCAR_025458, DCAR_025459, DCAR_025460, DCAR_025462, DCAR_025465, DCAR_025468, DCAR_025469, DCAR_025501, DCAR_025503, DCAR_025508, DCAR_025511, DCAR_025512, DCAR_025517, DCAR_025524, DCAR_025525, DCAR_025528, DCAR_025529, DCAR_025533, DCAR_025538, DCAR_025539,
DCAR_025540, DCAR_025542, DCAR_025547, DCAR_025550, DCAR_025554, DCAR_025556, DCAR_025560, DCAR_025568, DCAR_025569, DCAR_025575, DCAR_025583, DCAR_025584, DCAR_025585, DCAR_025586, DCAR_025587, DCAR_025590, DCAR_025598, DCAR_025605, DCAR_025613, DCAR_025616, DCAR_025621, DCAR_025626, DCAR_025636, DCAR_025643, DCAR_025647,
DCAR_025648, DCAR_025650, DCAR_025655, DCAR_025656, DCAR_025658, DCAR_025663, DCAR_025664, DCAR_025668, DCAR_025682, DCAR_025684, DCAR_025687, DCAR_025697, DCAR_025700, DCAR_025703, DCAR_025715, DCAR_025720, DCAR_025721, DCAR_025725, DCAR_025728, DCAR_025734, DCAR_025736, DCAR_025742, DCAR_025746, DCAR_025748, DCAR_025750,
DCAR_025751, DCAR_025754, DCAR_025756, DCAR_025757, DCAR_025758, DCAR_025764, DCAR_025772, DCAR_025776, DCAR_025779, DCAR_025781, DCAR_025784, DCAR_025785, DCAR_025786, DCAR_025787, DCAR_025788, DCAR_025792, DCAR_025793, DCAR_025797, DCAR_025801, DCAR_025802, DCAR_025806, DCAR_025815, DCAR_025820, DCAR_025821, DCAR_025828,
DCAR_025829, DCAR_025833, DCAR_025834, DCAR_025838, DCAR_025839, DCAR_025850, DCAR_025855, DCAR_025857, DCAR_025860, DCAR_025863, DCAR_025867, DCAR_025868, DCAR_025869, DCAR_025871, DCAR_025873, DCAR_025877, DCAR_025882, DCAR_025883, DCAR_025888, DCAR_025890, DCAR_025892, DCAR_025897, DCAR_025903, DCAR_025905, DCAR_025906,
DCAR_025907, DCAR_025909, DCAR_025911, DCAR_025918, DCAR_025921, DCAR_025928, DCAR_025934, DCAR_025942, DCAR_025944, DCAR_025951, DCAR_025963, DCAR_025975, DCAR_025976, DCAR_025980, DCAR_025982, DCAR_025983, DCAR_025988, DCAR_025990, DCAR_025996, DCAR_025999, DCAR_026006, DCAR_026009, DCAR_026014, DCAR_026022, DCAR_026036,
DCAR_026049, DCAR_026061, DCAR_026063, DCAR_026076, DCAR_026085, DCAR_026089, DCAR_026090, DCAR_026097, DCAR_026098, DCAR_026107, DCAR_026113, DCAR_026115, DCAR_026116, DCAR_026119, DCAR_026122, DCAR_026131, DCAR_026132, DCAR_026134, DCAR_026137, DCAR_026141, DCAR_026143, DCAR_026153, DCAR_026154, DCAR_026157, DCAR_026160,
DCAR_026161, DCAR_026168, DCAR_026183, DCAR_026185, DCAR_026193, DCAR_026197, DCAR_026199, DCAR_026200, DCAR_026201, DCAR_026202, DCAR_026203, DCAR_026207, DCAR_026214, DCAR_026220, DCAR_026225, DCAR_026230, DCAR_026232, DCAR_026237, DCAR_026246, DCAR_026253, DCAR_026254, DCAR_026264, DCAR_026266, DCAR_026267, DCAR_026268,
DCAR_026273, DCAR_026278, DCAR_026285, DCAR_026286, DCAR_026291, DCAR_026295, DCAR_026302, DCAR_026309, DCAR_026313, DCAR_026319, DCAR_026331, DCAR_026332, DCAR_026333, DCAR_026334, DCAR_026338, DCAR_026339, DCAR_026350, DCAR_026362, DCAR_026363, DCAR_026365, DCAR_026369, DCAR_026372, DCAR_026388, DCAR_026406, DCAR_026408,
DCAR_026409, DCAR_026412, DCAR_026415, DCAR_026421, DCAR_026425, DCAR_026440, DCAR_026442, DCAR_026447, DCAR_026453, DCAR_026455, DCAR_026456, DCAR_026460, DCAR_026466, DCAR_026484, DCAR_026503, DCAR_026508, DCAR_026520, DCAR_026522, DCAR_026524, DCAR_026530, DCAR_026531, DCAR_026532, DCAR_026538, DCAR_026542, DCAR_026544,
DCAR_026547, DCAR_026549, DCAR_026554, DCAR_026556, DCAR_026570, DCAR_026575, DCAR_026596, DCAR_026598, DCAR_026599, DCAR_026600, DCAR_026601, DCAR_026609, DCAR_026614, DCAR_026616, DCAR_026623, DCAR_026624, DCAR_026630, DCAR_026635, DCAR_026636, DCAR_026641, DCAR_026643, DCAR_026647, DCAR_026655, DCAR_026664, DCAR_026666,
DCAR_026667, DCAR_026675, DCAR_026697, DCAR_026698, DCAR_026699, DCAR_026700, DCAR_026705, DCAR_026709, DCAR_026710, DCAR_026715, DCAR_026729, DCAR_026735, DCAR_026736, DCAR_026737, DCAR_026742, DCAR_026744, DCAR_026748, DCAR_026750, DCAR_026752, DCAR_026753, DCAR_026760, DCAR_026761, DCAR_026771, DCAR_026772, DCAR_026777,
DCAR_026779, DCAR_026780, DCAR_026785, DCAR_026789, DCAR_026791, DCAR_026792, DCAR_026799, DCAR_026804, DCAR_026814, DCAR_026815, DCAR_026816, DCAR_026826, DCAR_026828, DCAR_026829, DCAR_026831, DCAR_026836, DCAR_026837, DCAR_026844, DCAR_026861, DCAR_026866, DCAR_026873, DCAR_026874, DCAR_026881, DCAR_026883, DCAR_026886,
DCAR_026898, DCAR_026900, DCAR_026903, DCAR_026907, DCAR_026909, DCAR_026910, DCAR_026911, DCAR_026914, DCAR_026926, DCAR_026941, DCAR_026942, DCAR_026945, DCAR_026949, DCAR_026954, DCAR_026965, DCAR_026968, DCAR_026973, DCAR_026982, DCAR_026983, DCAR_026988, DCAR_026990, DCAR_026997, DCAR_027000, DCAR_027001, DCAR_027004,
DCAR_027006, DCAR_027008, DCAR_027014, DCAR_027021, DCAR_027028, DCAR_027043, DCAR_027050, DCAR_027057, DCAR_027058, DCAR_027060, DCAR_027066, DCAR_027075, DCAR_027080, DCAR_027088, DCAR_027090, DCAR_027104, DCAR_027106, DCAR_027111, DCAR_027112, DCAR_027117, DCAR_027120, DCAR_027124, DCAR_027132, DCAR_027133, DCAR_027136,
DCAR_027143, DCAR_027146, DCAR_027150, DCAR_027152, DCAR_027153, DCAR_027154, DCAR_027168, DCAR_027169, DCAR_027170, DCAR_027171, DCAR_027178, DCAR_027180, DCAR_027181, DCAR_027183, DCAR_027186, DCAR_027192, DCAR_027195, DCAR_027199, DCAR_027208, DCAR_027213, DCAR_027214, DCAR_027216, DCAR_027220, DCAR_027234, DCAR_027236,
DCAR_027239, DCAR_027240, DCAR_027245, DCAR_027251, DCAR_027255, DCAR_027274, DCAR_027278, DCAR_027283, DCAR_027289, DCAR_027291, DCAR_027311, DCAR_027315, DCAR_027318, DCAR_027320, DCAR_027321, DCAR_027329, DCAR_027341, DCAR_027343, DCAR_027361, DCAR_027368, DCAR_027372, DCAR_027375, DCAR_027378, DCAR_027380, DCAR_027383,
DCAR_027386, DCAR_027390, DCAR_027391, DCAR_027394, DCAR_027399, DCAR_027401, DCAR_027405, DCAR_027421, DCAR_027428, DCAR_027434, DCAR_027435, DCAR_027437, DCAR_027439, DCAR_027440, DCAR_027441, DCAR_027443, DCAR_027451, DCAR_027454, DCAR_027472, DCAR_027478, DCAR_027480, DCAR_027486, DCAR_027487, DCAR_027488, DCAR_027494,
DCAR_027497, DCAR_027510, DCAR_027515, DCAR_027520, DCAR_027524, DCAR_027525, DCAR_027528, DCAR_027537, DCAR_027543, DCAR_027544, DCAR_027545, DCAR_027546, DCAR_027547, DCAR_027548, DCAR_027555, DCAR_027557, DCAR_027560, DCAR_027582, DCAR_027583, DCAR_027595, DCAR_027603, DCAR_027609, DCAR_027612, DCAR_027613, DCAR_027614,
DCAR_027617, DCAR_027619, DCAR_027620, DCAR_027630, DCAR_027634, DCAR_027636, DCAR_027641, DCAR_027642, DCAR_027651, DCAR_027658, DCAR_027665, DCAR_027666, DCAR_027677, DCAR_027678, DCAR_027680, DCAR_027684, DCAR_027685, DCAR_027690, DCAR_027698, DCAR_027699, DCAR_027700, DCAR_027708, DCAR_027709, DCAR_027717, DCAR_027721,
DCAR_027722, DCAR_027723, DCAR_027724, DCAR_027730, DCAR_027733, DCAR_027737, DCAR_027742, DCAR_027743, DCAR_027744, DCAR_027748, DCAR_027755, DCAR_027762, DCAR_027766, DCAR_027779, DCAR_027795, DCAR_027796, DCAR_027806, DCAR_027813, DCAR_027817, DCAR_027822, DCAR_027823, DCAR_027825, DCAR_027826, DCAR_027827, DCAR_027831,
DCAR_027838, DCAR_027839, DCAR_027843, DCAR_027851, DCAR_027852, DCAR_027861, DCAR_027870, DCAR_027872, DCAR_027876, DCAR_027883, DCAR_027884, DCAR_027896, DCAR_027898, DCAR_027899, DCAR_027902, DCAR_027903, DCAR_027910, DCAR_027915, DCAR_027921, DCAR_027922, DCAR_027928, DCAR_027936, DCAR_027944, DCAR_027945, DCAR_027947,
DCAR_027954, DCAR_027958, DCAR_027969, DCAR_027970, DCAR_027971, DCAR_027974, DCAR_027982, DCAR_027985, DCAR_027993, DCAR_028000, DCAR_028002, DCAR_028041, DCAR_028045, DCAR_028060, DCAR_028076, DCAR_028077, DCAR_028092, DCAR_028097, DCAR_028115, DCAR_028116, DCAR_028117, DCAR_028119, DCAR_028124, DCAR_028125, DCAR_028129,
DCAR_028131, DCAR_028133, DCAR_028148, DCAR_028150, DCAR_028158, DCAR_028162, DCAR_028163, DCAR_028167, DCAR_028172, DCAR_028178, DCAR_028187, DCAR_028188, DCAR_028194, DCAR_028203, DCAR_028206, DCAR_028207, DCAR_028216, DCAR_028229, DCAR_028230, DCAR_028231, DCAR_028235, DCAR_028237, DCAR_028246, DCAR_028247, DCAR_028264,
DCAR_028270, DCAR_028272, DCAR_028273, DCAR_028278, DCAR_028286, DCAR_028288, DCAR_028291, DCAR_028292, DCAR_028294, DCAR_028299, DCAR_028305, DCAR_028306, DCAR_028315, DCAR_028318, DCAR_028330, DCAR_028335, DCAR_028344, DCAR_028345, DCAR_028346, DCAR_028354, DCAR_028361, DCAR_028364, DCAR_028369, DCAR_028371, DCAR_028372,
DCAR_028382, DCAR_028383, DCAR_028385, DCAR_028386, DCAR_028393, DCAR_028395, DCAR_028399, DCAR_028409, DCAR_028413, DCAR_028414, DCAR_028418, DCAR_028423, DCAR_028425, DCAR_028426, DCAR_028427, DCAR_028429, DCAR_028436, DCAR_028444, DCAR_028445, DCAR_028446, DCAR_028448, DCAR_028454, DCAR_028455, DCAR_028462, DCAR_028464,
DCAR_028465, DCAR_028467, DCAR_028468, DCAR_028470, DCAR_028471, DCAR_028476, DCAR_028479, DCAR_028481, DCAR_028484, DCAR_028488, DCAR_028500, DCAR_028503, DCAR_028524, DCAR_028530, DCAR_028534, DCAR_028550, DCAR_028553, DCAR_028555, DCAR_028563, DCAR_028566, DCAR_028567, DCAR_028568, DCAR_028570, DCAR_028581, DCAR_028582,
DCAR_028589, DCAR_028591, DCAR_028605, DCAR_028611, DCAR_028612, DCAR_028624, DCAR_028629, DCAR_028641, DCAR_028644, DCAR_028647, DCAR_028651, DCAR_028652, DCAR_028653, DCAR_028658, DCAR_028660, DCAR_028665, DCAR_028666, DCAR_028674, DCAR_028676, DCAR_028691, DCAR_028699, DCAR_028703, DCAR_028704, DCAR_028706, DCAR_028707,
DCAR_028710, DCAR_028715, DCAR_028716, DCAR_028720, DCAR_028724, DCAR_028725, DCAR_028733, DCAR_028735, DCAR_028744, DCAR_028750, DCAR_028752, DCAR_028768, DCAR_028769, DCAR_028771, DCAR_028777, DCAR_028779, DCAR_028790, DCAR_028791, DCAR_028800, DCAR_028802, DCAR_028822, DCAR_028828, DCAR_028829, DCAR_028834, DCAR_028838,
DCAR_028840, DCAR_028842, DCAR_028846, DCAR_028849, DCAR_028850, DCAR_028851, DCAR_028852, DCAR_028853, DCAR_028855, DCAR_028858, DCAR_028861, DCAR_028864, DCAR_028867, DCAR_028868, DCAR_028869, DCAR_028876, DCAR_028883, DCAR_028885, DCAR_028889, DCAR_028895, DCAR_028900, DCAR_028901, DCAR_028902, DCAR_028912, DCAR_028918,
DCAR_028919, DCAR_028921, DCAR_028922, DCAR_028923, DCAR_028927, DCAR_028928, DCAR_028933, DCAR_028936, DCAR_028939, DCAR_028943, DCAR_028946, DCAR_028950, DCAR_028954, DCAR_028963, DCAR_028973, DCAR_028974, DCAR_028985, DCAR_028997, DCAR_028999, DCAR_029001, DCAR_029003, DCAR_029005, DCAR_029012, DCAR_029014, DCAR_029015,
DCAR_029016, DCAR_029017, DCAR_029019, DCAR_029031, DCAR_029033, DCAR_029038, DCAR_029042, DCAR_029049, DCAR_029062, DCAR_029066, DCAR_029068, DCAR_029076, DCAR_029078, DCAR_029087, DCAR_029089, DCAR_029092, DCAR_029094, DCAR_029102, DCAR_029103, DCAR_029120, DCAR_029126, DCAR_029142, DCAR_029144, DCAR_029156, DCAR_029162,
DCAR_029167, DCAR_029179, DCAR_029182, DCAR_029190, DCAR_029204, DCAR_029205, DCAR_029207, DCAR_029209, DCAR_029212, DCAR_029214, DCAR_029217, DCAR_029218, DCAR_029220, DCAR_029224, DCAR_029246, DCAR_029247, DCAR_029253, DCAR_029258, DCAR_029262, DCAR_029263, DCAR_029268, DCAR_029286, DCAR_029291, DCAR_029299, DCAR_029314,
DCAR_029316, DCAR_029322, DCAR_029323, DCAR_029324, DCAR_029325, DCAR_029339, DCAR_029342, DCAR_029345, DCAR_029346, DCAR_029354, DCAR_029356, DCAR_029366, DCAR_029370, DCAR_029374, DCAR_029382, DCAR_029384, DCAR_029388, DCAR_029393, DCAR_029396, DCAR_029405, DCAR_029412, DCAR_029419, DCAR_029431, DCAR_029450, DCAR_029455,
DCAR_029467, DCAR_029469, DCAR_029471, DCAR_029481, DCAR_029489, DCAR_029495, DCAR_029513, DCAR_029514, DCAR_029516, DCAR_029519, DCAR_029522, DCAR_029525, DCAR_029526, DCAR_029549, DCAR_029550, DCAR_029555, DCAR_029557, DCAR_029570, DCAR_029573, DCAR_029588, DCAR_029592, DCAR_029593, DCAR_029596, DCAR_029608, DCAR_029611,
DCAR_029613, DCAR_029617, DCAR_029619, DCAR_029624, DCAR_029626, DCAR_029629, DCAR_029634, DCAR_029635, DCAR_029636, DCAR_029639, DCAR_029640, DCAR_029642, DCAR_029649, DCAR_029651, DCAR_029652, DCAR_029656, DCAR_029658, DCAR_029660, DCAR_029681, DCAR_029682, DCAR_029684, DCAR_029688, DCAR_029691, DCAR_029692, DCAR_029713,
DCAR_029715, DCAR_029720, DCAR_029723, DCAR_029732, DCAR_029737, DCAR_029740, DCAR_029745, DCAR_029757, DCAR_029760, DCAR_029769, DCAR_029811, DCAR_029828, DCAR_029836, DCAR_029837, DCAR_029838, DCAR_029848, DCAR_029853, DCAR_029871, DCAR_029873, DCAR_029891, DCAR_029893, DCAR_029895, DCAR_029896, DCAR_029900, DCAR_029908,
DCAR_029912, DCAR_029919, DCAR_029924, DCAR_029925, DCAR_029930, DCAR_029937, DCAR_029940, DCAR_029952, DCAR_029965, DCAR_029969, DCAR_029970, DCAR_029978, DCAR_029982, DCAR_029990, DCAR_029994, DCAR_030005, DCAR_030006, DCAR_030017, DCAR_030021, DCAR_030029, DCAR_030040, DCAR_030041, DCAR_030044, DCAR_030059, DCAR_030067,
DCAR_030069, DCAR_030070, DCAR_030071, DCAR_030075, DCAR_030078, DCAR_030079, DCAR_030081, DCAR_030085, DCAR_030086, DCAR_030094, DCAR_030095, DCAR_030096, DCAR_030105, DCAR_030111, DCAR_030112, DCAR_030120, DCAR_030124, DCAR_030127, DCAR_030131, DCAR_030132, DCAR_030141, DCAR_030149, DCAR_030150, DCAR_030153, DCAR_030154,
DCAR_030175, DCAR_030181, DCAR_030196, DCAR_030197, DCAR_030207, DCAR_030210, DCAR_030211, DCAR_030213, DCAR_030214, DCAR_030216, DCAR_030219, DCAR_030220, DCAR_030224, DCAR_030235, DCAR_030238, DCAR_030239, DCAR_030245, DCAR_030250, DCAR_030251, DCAR_030259, DCAR_030269, DCAR_030290, DCAR_030297, DCAR_030307, DCAR_030308,
DCAR_030310, DCAR_030315, DCAR_030320, DCAR_030321, DCAR_030325, DCAR_030332, DCAR_030340, DCAR_030347, DCAR_030350, DCAR_030351, DCAR_030352, DCAR_030354, DCAR_030365, DCAR_030369, DCAR_030370, DCAR_030371, DCAR_030383, DCAR_030385, DCAR_030387, DCAR_030398, DCAR_030419, DCAR_030434, DCAR_030440, DCAR_030443, DCAR_030457,
DCAR_030465, DCAR_030466, DCAR_030474, DCAR_030478, DCAR_030486, DCAR_030488, DCAR_030492, DCAR_030498, DCAR_030502, DCAR_030504, DCAR_030506, DCAR_030513, DCAR_030514, DCAR_030522, DCAR_030524, DCAR_030525, DCAR_030529, DCAR_030556, DCAR_030563, DCAR_030567, DCAR_030573, DCAR_030574, DCAR_030576, DCAR_030578, DCAR_030585,
DCAR_030589, DCAR_030597, DCAR_030599, DCAR_030610, DCAR_030617, DCAR_030637, DCAR_030638, DCAR_030639, DCAR_030643, DCAR_030645, DCAR_030646, DCAR_030650, DCAR_030652, DCAR_030661, DCAR_030670, DCAR_030674, DCAR_030681, DCAR_030682, DCAR_030684, DCAR_030686, DCAR_030688, DCAR_030689, DCAR_030697, DCAR_030708, DCAR_030725,
DCAR_030729, DCAR_030733, DCAR_030736, DCAR_030748, DCAR_030754, DCAR_030758, DCAR_030763, DCAR_030785, DCAR_030786, DCAR_030818, DCAR_030819, DCAR_030822, DCAR_030823, DCAR_030824, DCAR_030832, DCAR_030833, DCAR_030836, DCAR_030843, DCAR_030844, DCAR_030850, DCAR_030855, DCAR_030856, DCAR_030858, DCAR_030859, DCAR_030863,
DCAR_030864, DCAR_030877, DCAR_030887, DCAR_030891, DCAR_030892, DCAR_030902, DCAR_030905, DCAR_030919, DCAR_030920, DCAR_030935, DCAR_030936, DCAR_030937, DCAR_030941, DCAR_030943, DCAR_030947, DCAR_030955, DCAR_030963, DCAR_030977, DCAR_030982, DCAR_030987, DCAR_030991, DCAR_030994, DCAR_030995, DCAR_030998, DCAR_031015,
DCAR_031025, DCAR_031027, DCAR_031028, DCAR_031029, DCAR_031033, DCAR_031035, DCAR_031042, DCAR_031046, DCAR_031051, DCAR_031053, DCAR_031056, DCAR_031057, DCAR_031059, DCAR_031060, DCAR_031072, DCAR_031073, DCAR_031075, DCAR_031077, DCAR_031081, DCAR_031083, DCAR_031093, DCAR_031094, DCAR_031099, DCAR_031101, DCAR_031102,
DCAR_031113, DCAR_031119, DCAR_031120, DCAR_031123, DCAR_031125, DCAR_031157, DCAR_031158, DCAR_031160, DCAR_031175, DCAR_031185, DCAR_031188, DCAR_031192, DCAR_031194, DCAR_031198, DCAR_031201, DCAR_031208, DCAR_031211, DCAR_031219, DCAR_031221, DCAR_031242, DCAR_031245, DCAR_031248, DCAR_031249, DCAR_031253, DCAR_031287,
DCAR_031298, DCAR_031300, DCAR_031304, DCAR_031305, DCAR_031306, DCAR_031307, DCAR_031309, DCAR_031313, DCAR_031314, DCAR_031320, DCAR_031325, DCAR_031328, DCAR_031334, DCAR_031336, DCAR_031341, DCAR_031345, DCAR_031347, DCAR_031350, DCAR_031351, DCAR_031354, DCAR_031355, DCAR_031359, DCAR_031369, DCAR_031373, DCAR_031375,
DCAR_031378, DCAR_031387, DCAR_031388, DCAR_031389, DCAR_031401, DCAR_031436, DCAR_031452, DCAR_031455, DCAR_031466, DCAR_031483, DCAR_031485, DCAR_031489, DCAR_031491, DCAR_031492, DCAR_031521, DCAR_031525, DCAR_031529, DCAR_031532, DCAR_031540, DCAR_031542, DCAR_031543, DCAR_031546, DCAR_031549, DCAR_031558, DCAR_031564,
DCAR_031565, DCAR_031571, DCAR_031578, DCAR_031584, DCAR_031588, DCAR_031589, DCAR_031592, DCAR_031593, DCAR_031602, DCAR_031607, DCAR_031608, DCAR_031609, DCAR_031612, DCAR_031636, DCAR_031656, DCAR_031659, DCAR_031661, DCAR_031664, DCAR_031669, DCAR_031672, DCAR_031677, DCAR_031678, DCAR_031683, DCAR_031687, DCAR_031694,
DCAR_031698, DCAR_031701, DCAR_031712, DCAR_031727, DCAR_031730, DCAR_031731, DCAR_031737, DCAR_031742, DCAR_031750, DCAR_031756, DCAR_031759, DCAR_031764, DCAR_031771, DCAR_031774, DCAR_031782, DCAR_031785, DCAR_031801, DCAR_031803, DCAR_031806, DCAR_031807, DCAR_031810, DCAR_031812, DCAR_031813, DCAR_031817, DCAR_031821,
DCAR_031826, DCAR_031831, DCAR_031840, DCAR_031844, DCAR_031847, DCAR_031860, DCAR_031863, DCAR_031871, DCAR_031874, DCAR_031876, DCAR_031880, DCAR_031905, DCAR_031907, DCAR_031909, DCAR_031912, DCAR_031921, DCAR_031928, DCAR_031935, DCAR_031939, DCAR_031940, DCAR_031944, DCAR_031953, DCAR_031954, DCAR_031968, DCAR_031981,
DCAR_031989, DCAR_031994, DCAR_032006, DCAR_032014, DCAR_032026, DCAR_032027, DCAR_032028, DCAR_032045, DCAR_032047, DCAR_032048, DCAR_032051, DCAR_032054, DCAR_032068, DCAR_032082, DCAR_032083, DCAR_032085, DCAR_032092, DCAR_032098, DCAR_032100, DCAR_032104, DCAR_032107, DCAR_032114, DCAR_032131, DCAR_032134, DCAR_032136,
DCAR_032154, DCAR_032167, DCAR_032181, DCAR_032194, DCAR_032197, DCAR_032206, DCAR_032209, DCAR_032212, DCAR_032214, DCAR_032220, DCAR_032223, DCAR_032228, DCAR_032237, DCAR_032243, DCAR_032261, DCAR_032278, DCAR_032280, DCAR_032309, DCAR_032319, DCAR_032324, DCAR_032329, DCAR_032330, DCAR_032331, DCAR_032340, DCAR_032343,
DCAR_032347, DCAR_032361, DCAR_032365, DCAR_032368, DCAR_032379, DCAR_032388, DCAR_032389, DCAR_032391, DCAR_032420, DCAR_032430, DCAR_032450, DCAR_032451, DCAR_032459, DCAR_032470, DCAR_032485, DCAR_032488, DCAR_032489, DCAR_032501, DCAR_032505, DCAR_032508, DCAR_032512, DCAR_032522, DCAR_032525, DCAR_032526, DCAR_032530,
DCAR_032538, DCAR_032540, DCAR_032542, DCAR_032543, DCAR_032546
